Oxidoreductases: acting on a sulfur group of donors (EC 1.8) in the metabolic network rhea_DANRE of Danio rerio (Zebrafish) (Brachydanio rerio)

- methanethiol oxidase: formaldehyde + hydrogen sulfide + H(+) + H2O2 <=> methanethiol + O2 + H2O [generic compartment 1]. Genes: selenbp1. EC 1.8.3.4
- protein-disulfide reductase: [protein]-disulfide + NADH <=> [protein]-dithiol + NAD(+) [generic compartment 1]. Genes: nxn. EC 1.8.1.8
- protein-disulfide reductase: [protein]-disulfide + NADPH <=> [protein]-dithiol + NADP(+) [generic compartment 1]. Genes: nxn. EC 1.8.1.8
- thioredoxin-disulfide reductase (NADPH): [thioredoxin]-dithiol + NADP(+) <=> [thioredoxin]-disulfide + NADPH [generic compartment 1]. Genes: selenot1a or selenot1b. EC 1.8.1.9
- L-methionine (R)-S-oxide reductase: [thioredoxin]-dithiol + L-methionine S-oxide <=> [thioredoxin]-disulfide + L-methionine + H2O [generic compartment 1]. Genes: msrb1a or msrb2. EC 1.8.4.14
- peptide-methionine (R)-S-oxide reductase: [thioredoxin]-dithiol + L-methionyl-(R)-S-oxide-[protein] <=> [thioredoxin]-disulfide + L-methionyl-[protein] + H2O [generic compartment 1]. Genes: msrb1a or msrb2. EC 1.8.4.12
